UDP-α-D-xylose biosynthesis

Organism: Prunus persica
Source: PpersicaCyc enzyme list, placed on PMN pathways by enzyme name (computationally predicted pathway/genome database)

Identifier: PWY-4821
Synonyms: UDP-xylose biosynthesis; UDP-D-xylose biosynthesis
Pathway class: UDP-sugar Biosynthesis
Part of: UDP-sugars interconversion
Sub-pathways: UDP-α-D-glucuronate biosynthesis (from UDP-glucose)
Linked pathways: UDP-α-D-glucose -> UDP-α-D-glucose biosynthesis I
Evidence in the reference record: computational

Summary (from the reference record of this pathway):
General Information: UDP-xylose (UDP-Xyl) is a nucleotide sugar involved in the synthesis of diverse plant cell wall hemicellulose (xyloglucan, xylan) and minor plant metabolites. Moreover, UDP-Xyl is required for the synthesis of glycoproteins, animal proteoglycans and fungal polysaccharides (for review see [PMID 12481102]). This Pathway in Plants: In plants, the biosynthesis of UDP-Xyl occurs both in the cytosol and in membrane-bound compartments. The major biosynthesis route occurs through the conversion of UDP-glucose (UDP-Glc). This conversion involves two enzymatic steps: the oxidation of UDP-Glc to UDP-glucuronate (UDP-GlcA) by a UDP-Glc dehydrogenase and the subsequent decarboxylation to UDP-Xyl by a UDP-GlcA decarboxylase. Regulation of these enzymes is important in understanding the partitioning of carbon into hemicellulose away from starch, sucrose and cellulose, which are irreversible processes. Biochemical evidence suggests that the timing of expression of UDP-Glc dehydrogenase and to some extent that of UDP-GlcA decarboxylase may control the flux of carbon into hemicellulose in vascular differentiating tissues. Key Notes on the Enzymes: In plants, two different types of UDP-Glc dehydrogenases have been identified so far: the first type, exemplified by the UDP-Glc dehydrogenase isolated from soybean nodules [PMID 8938413], has a unique catalytic activity towards UDP-Glc (EC 1.1.1.22); the second type exemplified by the mammalian-like tobacco dehydrogenase [PMID 15821883] has dual dehydrogenase activities towards UDP-Glc (EC 1.1.1.22) and ethanol (EC 1.1.1.1). Similarly, biochemical analysis of UDP-glucuronate decarboxylases suggests that this enzyme may come in different forms [PMID 15821883].

Reaction steps:
[UDP-α-D-glucuronate biosynthesis (from UDP-glucose)]
1. UDP-α-D-glucose + H2O + 2 NAD+ => UDP-α-D-glucuronate + 2 NADH + 3 H+ (EC 1.1.1.22; UGD-RXN)
   enzyme: UDP-glucose 6-dehydrogenase, encoded by Prupe.1G284300, Prupe.5G202800, Prupe.7G028000, Prupe.3G257300
2. UDP-α-D-glucuronate + H+ => UDP-α-D-xylose + CO2 (EC 4.1.1.35; UDP-GLUCURONATE-DECARBOXYLASE-RXN)
   enzyme: UDP-xylose synthase, encoded by Prupe.6G081100, Prupe.6G247300, Prupe.2G232500, Prupe.1G134000, Prupe.6G116900, Prupe.8G261400

Genes (10): Prupe.1G284300, Prupe.5G202800, Prupe.7G028000, Prupe.3G257300, Prupe.6G081100, Prupe.6G247300, Prupe.2G232500, Prupe.1G134000, Prupe.6G116900, Prupe.8G261400
